# Alanine, aspartate and glutamate metabolism - Anaplasma phagocytophilum HZ
KEGG pathway aph00250
Organism: Anaplasma phagocytophilum HZ (Prokaryotes > Bacteria > Alphaproteobacteria > Anaplasma)
Projected from a reference pathway through KEGG orthologs, so not all of it need apply to this organism.
Class: Metabolism > Amino acid metabolism

Reactions:
- L-Glutamate <=> Ammonia + 2-Oxoglutarate. L-Glutamate + NAD+ + H2O <=> 2-Oxoglutarate + Ammonia + NADH + H+ (R00243, EC 1.4.1.2). Catalysed by glutamate dehydrogenase: APH_0553.
- L-Glutamate => L-Glutamine. ATP + L-Glutamate + Ammonia <=> ADP + Orthophosphate + L-Glutamine (R00253, EC 6.3.1.2). Catalysed by glutamine synthetase: APH_1061, glnA (APH_1246).
- L-Glutamine => Ammonia + L-Glutamate. L-Glutamine + H2O <=> L-Glutamate + Ammonia (R00256, EC 3.5.1.2, 6.3.5.5). Catalysed by carbamoyl-phosphate synthase large subunit: carB (APH_0249); carbamoyl-phosphate synthase small subunit: carA (APH_0381); phosphoribosylformylglycinamidine synthase subunit PurQ / glutaminase: APH_0225.
- L-Glutamine => Carbamoyl phosphate. 2 ATP + L-Glutamine + HCO3- + H2O <=> 2 ADP + Orthophosphate + L-Glutamate + Carbamoyl phosphate (R00575, EC 6.3.5.5). Catalysed by carbamoyl-phosphate synthase large subunit: carB; carbamoyl-phosphate synthase small subunit: carA.
- L-Glutamine => 5-Phosphoribosylamine. 5-Phosphoribosylamine + Diphosphate + L-Glutamate <=> L-Glutamine + 5-Phospho-alpha-D-ribose 1-diphosphate + H2O (R01072, EC 2.4.2.14). Catalysed by amidophosphoribosyltransferase: purF (APH_1300).
- (S)-1-Pyrroline-5-carboxylate <=> L-Glutamate. (S)-1-Pyrroline-5-carboxylate + NAD+ + 2 H2O <=> L-Glutamate + NADH + H+ (R00707, EC 1.2.1.88). Catalysed by RHH-type transcriptional regulator, proline utilization regulon repressor / proline dehydrogenase / delta 1-pyrroline-5-carboxylate dehydrogenase: putA (APH_0669).
- (S)-1-Pyrroline-5-carboxylate <=> L-Glutamate. (S)-1-Pyrroline-5-carboxylate + NADP+ + 2 H2O <=> L-Glutamate + NADPH + H+ (R00708, EC 1.2.1.88). Catalysed by RHH-type transcriptional regulator, proline utilization regulon repressor / proline dehydrogenase / delta 1-pyrroline-5-carboxylate dehydrogenase: putA.
- L-Aspartate <=> Oxaloacetate. L-Aspartate + 2-Oxoglutarate <=> Oxaloacetate + L-Glutamate (R00355, EC 2.6.1.1). Catalysed by aspartate aminotransferase: aspC (APH_0660).
- L-Aspartate => N6-(1,2-Dicarboxyethyl)-AMP. GTP + IMP + L-Aspartate <=> GDP + Orthophosphate + N6-(1,2-Dicarboxyethyl)-AMP (R01135, EC 6.3.4.4). Catalysed by adenylosuccinate synthase: purA (APH_0336).
- N6-(1,2-Dicarboxyethyl)-AMP => Fumarate. N6-(1,2-Dicarboxyethyl)-AMP <=> Fumarate + AMP (R01083, EC 4.3.2.2). Catalysed by adenylosuccinate lyase: purB (APH_0867).
- L-Aspartate => N-Carbamoyl-L-aspartate. Carbamoyl phosphate + L-Aspartate <=> Orthophosphate + N-Carbamoyl-L-aspartate (R01397, EC 2.1.3.2). Catalysed by aspartate carbamoyltransferase catalytic subunit: pyrB (APH_0503).
